A KEGG organism pathway
Organism: Siniperca chuatsi (mandarin fish) (Eukaryotes > Animals > Fishes > other Teleostei)
Derived from the reference map by orthology, which does not show that the pathway is active here.

## Reactions
2-Oxo-3-hydroxy-4-phosphobutanoate <=> O-Phospho-4-hydroxy-L-threonine. O-Phospho-4-hydroxy-L-threonine + 2-Oxoglutarate <=> 2-Oxo-3-hydroxy-4-phosphobutanoate + L-Glutamate (R05085, EC 2.6.1.52). Catalysed by phosphoserine aminotransferase: psat1 (122876346).
Pyridoxine phosphate => Pyridoxal phosphate. Pyridoxine phosphate + Oxygen <=> Hydrogen peroxide + Pyridoxal phosphate (R00278, EC 1.4.3.5). Catalysed by pyridoxamine 5'-phosphate oxidase: pnpo (122867727).
Pyridoxal phosphate => Pyridoxal. Pyridoxal phosphate + H2O <=> Pyridoxal + Orthophosphate (R00173, EC 3.1.3.74). Catalysed by pyridoxal phosphatase: 122876939; pyridoxal phosphate phosphatase PHOSPHO2: phospho2 (122876681).
Pyridoxal => 4-Pyridoxate. Pyridoxal + Oxygen + H2O <=> 4-Pyridoxate + Hydrogen peroxide (R01709, EC 1.2.3.1). Catalysed by aldehyde oxidase: aox6 (122872407).
Pyridoxine <=> Pyridoxal. Pyridoxine + Oxygen <=> Pyridoxal + Hydrogen peroxide (R01711, EC 1.4.3.5). Catalysed by pyridoxamine 5'-phosphate oxidase: pnpo.
Pyridoxine phosphate => Pyridoxine. Pyridoxine + Orthophosphate <=> Pyridoxine phosphate + H2O (R01911, EC 3.1.3.74). Catalysed by pyridoxal phosphatase: 122876939; pyridoxal phosphate phosphatase PHOSPHO2: phospho2.
Pyridoxamine phosphate => Pyridoxal phosphate. Pyridoxamine phosphate + H2O + Oxygen <=> Pyridoxal phosphate + Ammonia + Hydrogen peroxide (R00277, EC 1.4.3.5). Catalysed by pyridoxamine 5'-phosphate oxidase: pnpo.
Pyridoxamine <=> Pyridoxal. Pyridoxamine + H2O + Oxygen <=> Pyridoxal + Ammonia + Hydrogen peroxide (R01710, EC 1.4.3.5). Catalysed by pyridoxamine 5'-phosphate oxidase: pnpo.
Pyridoxamine phosphate => Pyridoxamine. Pyridoxamine + Orthophosphate <=> Pyridoxamine phosphate + H2O (R02494, EC 3.1.3.74). Catalysed by pyridoxal phosphatase: 122876939; pyridoxal phosphate phosphatase PHOSPHO2: phospho2.

The pathway described above: Vitamin B6 metabolism - Siniperca chuatsi (mandarin fish)
KEGG pathway schu00750
Class: Metabolism > Metabolism of cofactors and vitamins
